Enzyme: Ppp1cc
Organism: Rattus norvegicus (translated from human by orthology)
Modification: dephosphorylation
Protein name: Serine/threonine-protein phosphatase PP1-gamma catalytic subunit

Substrates and sites (the sources may list a subunit or partner of the modifying enzyme):
Akt1: Ser473 [DEPOD, SIGNOR; PMID 14633703]
Axin1: Ser75 [SIGNOR; PMID 17318175]; Ser77 [SIGNOR; PMID 17318175]; Ser217 [SIGNOR; PMID 17318175]; Ser468 [SIGNOR; PMID 17318175]
Casp2: Ser164 [SIGNOR; PMID 19531356]
Cdk9: Ser175 [SIGNOR; PMID 21533037]; Thr186 [SIGNOR; PMID 21533037]
Nos3: Thr494 [SIGNOR; PMID 19036824]
Ptpn7: Ser44 [DEPOD; PMID 14613483]
Q6LED0: Thr4 [DEPOD; PMID 21514157]; Ser11 [DEPOD; PMID 21514157]; Thr12 [DEPOD; PMID 21514157]; Ser29 [DEPOD; PMID 21514157]
Tp53: Ser15 [DEPOD, SIGNOR; PMID 15178317, 16501611]; Ser39 [DEPOD, SIGNOR; PMID 15178317, 16501611]